Target: Dtx2
Organism: Mus musculus (translated from human by orthology)
Identifier: Q8R3P2
Protein name: Probable E3 ubiquitin-protein ligase DTX2

Regulation collected from pathway and interaction resources:
Notch1 (Neurogenic locus notch homolog protein 1) activates Dtx2 [HPRD, KEGG, Wang; PMID 11226752]
Signalling regulators without a cited paper, each activates Dtx2: Notch2, Notch3, Notch4 [Wang]
Ar (Androgen receptor) regulates transcription of Dtx2 [HTRIdb; PMID 20610535]
Binding partners, no direction known: Abhd16a [HuRI, IntAct; PMID 25416956, 31515488, 32296183]; Alkbh4 [HuRI, IntAct; PMID 21516116, 25416956, 31515488, 32296183]; Dtx2 [HINT, HPRD; PMID 32937373, 36197986, 11226752]; Glyctk [HuRI, IntAct; PMID 25416956, 32296183]; Hpca [HINT, HuRI, IntAct; PMID 33961781, 32296183]; Hpcal1 [HPRD, HuRI, IntAct, SPIKE; PMID 16189514, 32296183, 16713569]; Hpcal4 [HPRD, HuRI, IntAct, SPIKE; PMID 16189514, 25416956, 32296183, 16713569]; Ncald [HPRD, IntAct, SPIKE; PMID 16189514, 21516116, 25416956, 16713569]; Ncs1 [HPRD, HuRI, IntAct, SPIKE; PMID 16189514, 21516116, 25416956, 32296183, 16713569]; Plscr1 [HPRD, SPIKE; PMID 16189514, 16713569]; Rbpms [HPRD, IntAct, SPIKE; PMID 16189514, 25416956, 16713569]; Rfx6 [HPRD, IntAct, SPIKE; PMID 16189514, 25416956, 16713569]; Rhox6 [HPRD, SPIKE; PMID 16189514]; Rhox9 [HPRD, SPIKE; PMID 16189514]; Sec22a [HuRI, IntAct; PMID 21516116, 25416956, 32296183]; Spg21 [HuRI, IntAct; PMID 21516116, 25416956, 32296183]; Stx12 [HuRI, IntAct; PMID 25416956, 31515488, 32296183]; Trim54 [HuRI, IntAct; PMID 25416956, 32296183]; Trip13 [HPRD, SPIKE; PMID 16189514, 16713569]; Ube2d1 [HINT, HuRI, IntAct; PMID 36197986, 21516116, 25416956, 32296183]; Ube2d2 [HINT, HuRI; PMID 32937373]; Ube2d3 [HuRI, IntAct; PMID 25416956, 32296183]; Ubqln4 [HPRD, Lit-BM-17, SPIKE; PMID 16713569]; Vsnl1 [HPRD, HuRI, IntAct, SPIKE; PMID 16189514, 25416956, 32296183, 16713569]